Cell cycle organisation > germline development > male germ cell division
Brachypodium distachyon, MapMan bin assignment (PLAZA 5.0)

Identifier: 13.7.1
Parent bin: Cell cycle organisation > germline development
Child terms with annotated genes: Cell cycle organisation > germline development > male germ cell division > transcription factor (DUO1) (1); Cell cycle organisation > germline development > male germ cell division > regulatory factor (DAZ) (1); Cell cycle organisation > germline development > male germ cell division > regulatory factor (DUO3) (2); Cell cycle organisation > germline development > male germ cell division > E3 ubiquitin protein ligase (APD) (1)

Cell cycle organisation > germline development > male germ cell division > transcription factor (DUO1) (1):
- LOC112271777 (transcription factor MYB80-like)

Cell cycle organisation > germline development > male germ cell division > regulatory factor (DAZ) (1):
LOC112271668

Cell cycle organisation > germline development > male germ cell division > regulatory factor (DUO3) (2):
LOC100840482 LOC100833724

Cell cycle organisation > germline development > male germ cell division > E3 ubiquitin protein ligase (APD) (1):
- LOC104583123 (uncharacterized LOC104583123)
